# Penicillin and cephalosporin biosynthesis - Paenilisteria weihenstephanensis
KEGG pathway lwi00311
Organism: Paenilisteria weihenstephanensis (Prokaryotes > Bacteria > Bacilli > Paenilisteria)
The steps and any description are KEGG's general ones. This genome's genes are matched to them by orthology.
Class: Metabolism > Biosynthesis of other secondary metabolites

Reactions
Penicillin => 6-Aminopenicillanate. Penicillin + H2O <=> Carboxylate + 6-Aminopenicillanate (R02170, EC 3.5.1.11). Catalysed by penicillin V amidase: UE46_12875, UE46_12930, UE46_12880.
Penicillin => Penicilloic acid. Penicillin + H2O <=> Penicilloic acid (R06363, EC 3.5.2.6). Catalysed by beta-lactamase class A: UE46_14290.
